# Aminoacyl-tRNA biosynthesis - Mesomycoplasma bovoculi
KEGG pathway mbc00970
Organism: Mesomycoplasma bovoculi (Prokaryotes > Bacteria > Mycoplasmatota > Mesomycoplasma)
Projected from a reference pathway through KEGG orthologs, so not all of it need apply to this organism.
Class: Genetic Information Processing > Translation

Reactions
* L-Tyrosine => L-Tyrosyl-tRNA(Tyr). ATP + L-Tyrosine + tRNA(Tyr) <=> AMP + Diphosphate + L-Tyrosyl-tRNA(Tyr) (R02918, EC 6.1.1.1). Catalysed by tyrosyl-tRNA synthetase: msrA-tyrS (MYB_02065).
* L-Alanine => L-Alanyl-tRNA. ATP + L-Alanine + tRNA(Ala) <=> AMP + Diphosphate + L-Alanyl-tRNA (R03038, EC 6.1.1.7). Catalysed by alanyl-tRNA synthetase: alaS (MYB_00965).
* L-Arginine => L-Arginyl-tRNA(Arg). ATP + L-Arginine + tRNA(Arg) <=> AMP + Diphosphate + L-Arginyl-tRNA(Arg) (R03646, EC 6.1.1.19). Catalysed by arginyl-tRNA synthetase: argS (MYB_00525).
* L-Asparagine => L-Asparaginyl-tRNA(Asn). ATP + L-Asparagine + tRNA(Asn) <=> AMP + Diphosphate + L-Asparaginyl-tRNA(Asn) (R03648, EC 6.1.1.22). Catalysed by asparaginyl-tRNA synthetase: asnC (MYB_00765).
* L-Asparaginyl-tRNA(Asn) => L-Aspartyl-tRNA(Asn). L-Asparaginyl-tRNA(Asn) + L-Glutamate + Orthophosphate + ADP <=> L-Aspartyl-tRNA(Asn) + L-Glutamine + ATP + H2O (R04212, EC 6.3.5.6). Catalysed by aspartyl-tRNA(Asn)/glutamyl-tRNA(Gln) amidotransferase subunit A: gatA (MYB_00500); aspartyl-tRNA(Asn)/glutamyl-tRNA(Gln) amidotransferase subunit B: gatB (MYB_00495).
* L-Cysteine => L-Cysteinyl-tRNA(Cys). ATP + L-Cysteine + tRNA(Cys) <=> AMP + Diphosphate + L-Cysteinyl-tRNA(Cys) (R03650, EC 6.1.1.16). Catalysed by cysteinyl-tRNA synthetase: cysS (MYB_02550).
* L-Glutamate => L-Glutamyl-tRNA(Gln). ATP + L-Glutamate + tRNA(Gln) <=> AMP + Diphosphate + L-Glutamyl-tRNA(Gln) (R03651, EC 6.1.1.24). Catalysed by nondiscriminating glutamyl-tRNA synthetase: gltX (MYB_02315).
* Glutaminyl-tRNA => L-Glutamyl-tRNA(Gln). Glutaminyl-tRNA + L-Glutamate + Orthophosphate + ADP <=> L-Glutamyl-tRNA(Gln) + L-Glutamine + ATP + H2O (R03905, EC 6.3.5.7). Catalysed by aspartyl-tRNA(Asn)/glutamyl-tRNA(Gln) amidotransferase subunit A: gatA; aspartyl-tRNA(Asn)/glutamyl-tRNA(Gln) amidotransferase subunit B: gatB.
* Glycine => Glycyl-tRNA(Gly). ATP + Glycine + tRNA(Gly) <=> AMP + Diphosphate + Glycyl-tRNA(Gly) (R03654, EC 6.1.1.14). Catalysed by glycyl-tRNA synthetase: glyS (MYB_02090).
* L-Histidine => L-Histidyl-tRNA(His). ATP + L-Histidine + tRNA(His) <=> AMP + Diphosphate + L-Histidyl-tRNA(His) (R03655, EC 6.1.1.21). Catalysed by histidyl-tRNA synthetase: hisS (MYB_02360).
* L-Isoleucine => L-Isoleucyl-tRNA(Ile). ATP + L-Isoleucine + tRNA(Ile) <=> AMP + Diphosphate + L-Isoleucyl-tRNA(Ile) (R03656, EC 6.1.1.5). Catalysed by isoleucyl-tRNA synthetase: ileS (MYB_00895).
* L-Leucine => L-Leucyl-tRNA. ATP + L-Leucine + tRNA(Leu) <=> AMP + Diphosphate + L-Leucyl-tRNA (R03657, EC 6.1.1.4). Catalysed by leucyl-tRNA synthetase: leuS (MYB_02175).
* L-Lysine => L-Lysyl-tRNA. ATP + L-Lysine + tRNA(Lys) <=> AMP + Diphosphate + L-Lysyl-tRNA (R03658, EC 6.1.1.6). Catalysed by lysyl-tRNA synthetase, class II: lysS (MYB_00930).
* L-Methionine => L-Methionyl-tRNA. ATP + L-Methionine + tRNA(Met) <=> AMP + Diphosphate + L-Methionyl-tRNA (R03659, EC 6.1.1.10). Catalysed by methionyl-tRNA synthetase: metG (MYB_01445).
* L-Phenylalanine => L-Phenylalanyl-tRNA(Phe). ATP + L-Phenylalanine + tRNA(Phe) <=> AMP + Diphosphate + L-Phenylalanyl-tRNA(Phe) (R03660, EC 6.1.1.20). Catalysed by phenylalanyl-tRNA synthetase alpha chain: pheS (MYB_00310); phenylalanyl-tRNA synthetase beta chain: pheT (MYB_00315).
* L-Proline => L-Prolyl-tRNA(Pro). ATP + L-Proline + tRNA(Pro) <=> AMP + Diphosphate + L-Prolyl-tRNA(Pro) (R03661, EC 6.1.1.15). Catalysed by prolyl-tRNA synthetase: proS (MYB_01975).
* L-Serine => L-Seryl-tRNA(Ser). ATP + L-Serine + tRNA(Ser) <=> AMP + Diphosphate + L-Seryl-tRNA(Ser) (R03662, EC 6.1.1.11). Catalysed by seryl-tRNA synthetase: serS (MYB_02410).
* L-Threonine => L-Threonyl-tRNA(Thr). ATP + L-Threonine + tRNA(Thr) <=> AMP + Diphosphate + L-Threonyl-tRNA(Thr) (R03663, EC 6.1.1.3). Catalysed by threonyl-tRNA synthetase: thrS (MYB_02900).
* L-Tryptophan => L-Tryptophanyl-tRNA(Trp). ATP + L-Tryptophan + tRNA(Trp) <=> AMP + Diphosphate + L-Tryptophanyl-tRNA(Trp) (R03664, EC 6.1.1.2). Catalysed by tryptophanyl-tRNA synthetase: trpS (MYB_02895).
* L-Valine => L-Valyl-tRNA(Val). ATP + L-Valine + tRNA(Val) <=> AMP + Diphosphate + L-Valyl-tRNA(Val) (R03665, EC 6.1.1.9). Catalysed by valyl-tRNA synthetase: valS (MYB_02970).
* L-Aspartate => L-Aspartyl-tRNA(Asp). tRNA(Asp) + L-Aspartate + ATP <=> L-Aspartyl-tRNA(Asp) + Diphosphate + AMP (R05577, EC 6.1.1.12). Catalysed by aspartyl-tRNA synthetase: aspS (MYB_02355).
* L-Glutamate => L-Glutamyl-tRNA(Glu). tRNA(Glu) + L-Glutamate + ATP <=> L-Glutamyl-tRNA(Glu) + Diphosphate + AMP (R05578, EC 6.1.1.24). Catalysed by nondiscriminating glutamyl-tRNA synthetase: gltX.
* L-Serine => L-Seryl-tRNA(Sec). ATP + L-Serine + tRNA(Sec) <=> AMP + Diphosphate + L-Seryl-tRNA(Sec) (R08218, EC 6.1.1.11). Catalysed by seryl-tRNA synthetase: serS.

Other genes on the map
* MYB_t03016: tRNA-Asp [K14221]
* MYB_t03038: tRNA-Cys [K14222]
